# Il12b
Organism: Mus musculus (translated from human by orthology)
Evidence: text mining, prediction, high-throughput screens or automatic expansion of pathway diagrams; not curated as such by hand
Identifier: P43432
Protein name: Interleukin-12 subunit beta

Text-mined or predicted regulation:
- Tp63 (Tumor protein 63) induces transcription of Il12b [ExTRI; PMID 10352297, 11254706, 11449355, 12417340, 14688340, 15251981, 15270850, 15482860, 17635610, 19554267]
- Maf (Transcription factor Maf) induces transcription of Il12b [ExTRI, GEREDB; PMID 12421951, 17892401]
- Stat4 induces transcription of Il12b [ExTRI; PMID 10037767, 12893768]
- Cebpg (CCAAT/enhancer-binding protein gamma) induces transcription of Il12b [ExTRI; PMID 12527946]
- Elf1 (ETS-related transcription factor Elf-1) induces transcription of Il12b [ExTRI; PMID 16514412]
- Irf3 (Interferon regulatory factor 3) induces transcription of Il12b [ExTRI; PMID 22610141]
- Kat7 (Histone acetyltransferase KAT7) induces transcription of Il12b [ExTRI; PMID 16518544]
- Ncor2 induces transcription of Il12b [ExTRI; PMID 21310195]
- Nr0b2 (Nuclear receptor subfamily 0 group B member 2) induces transcription of Il12b [ExTRI; PMID 20145200]
- Transcription factors without a cited paper, each regulates transcription of Il12b: Ctcf, E2f4, Esr1, Foxa1, Gata2, Gata3, Runx1, Sox2, Tal1, Tfap2c [PAZAR, DoRothEA confidence D]; Nr3c1 [IntAct, DoRothEA confidence D]